EMBL GEMs Intrasporangium chromatireducens Q5 1: Murein Biosynthesis
Organism: Intrasporangium chromatireducens Q5 1
10 reactions and 4 genes.
The model file names no subsystems; reactions are grouped by the subsystem or pathway that their identifiers have in BiGG, VMH, KEGG or MetaCyc, so a group may be only a fragment of its pathway.

reaction | equation | compartment | EC | gene rule | PMID
MDDCP5pp: Murein D,D-carboxypeptidase (murein5p3p) (periplasm) | H2O + Two linked disacharide pentapeptide and tripeptide murein units (uncrosslinked, middle of chain) => D-Alanine + Two linked disacharide tetrapeptide and tripeptide murein units (uncrosslinked, middle of chain) | periplasm | 3.4.16.4 | WP_081793324.1 | -
MPTG: Murein polymerizing transglycosylase | 2 Undecaprenyl-diphospho-N-acetylmuramoyl-(N-acetylglucosamine)-L-ala-D-glu-meso-2,6-diaminopimeloyl-D-ala-D-ala [cytosol] => 2 H+ [cytosol] + 2 Undecaprenyl diphosphate [cytosol] + Two linked disacharide pentapeptide murein units (uncrosslinked, middle of chain) [periplasm] | several | - | WP_034720658.1 or WP_051518477.1 | -
MCTP1App: Murein crosslinking transpeptidase 1A:(A2pm->D-ala) (periplasm) | Two linked disacharide pentapeptide murein units (uncrosslinked, middle of chain) => D-Alanine + Two disacharide linked murein units, pentapeptide crosslinked tetrapeptide (A2pm->D-ala) (middle of chain) | periplasm | - | WP_034715662.1 | -
MDDCP1pp: Murein D,D-carboxypeptidase (murein5px4p) (periplasm) | H2O + Two disacharide linked murein units, pentapeptide crosslinked tetrapeptide (A2pm->D-ala) (middle of chain) => D-Alanine + Two disacharide linked murein units, tetrapeptide corsslinked tetrapeptide (A2pm->D-ala) (middle of chain) | periplasm | 3.4.16.4 | WP_081793324.1 | -
MCTP1Bpp: Murein crosslinking transpeptidase 1B:(A2pm->A2pm) (periplasm) | Two linked disacharide pentapeptide murein units (uncrosslinked, middle of chain) => D-Alanyl-D-alanine + Two disacharide linked murein units, pentapeptide corsslinked tripeptide (A2pm->A2pm) (middle of chain) | periplasm | - | WP_034715662.1 | -
MDDCP3pp: Murein D,D-carboxypeptidase (murein5p5p) (periplasm) | H2O + Two linked disacharide pentapeptide murein units (uncrosslinked, middle of chain) => D-Alanine + Two linked disacharide pentapeptide and tetrapeptide murein units (uncrosslinked, middle of chain) | periplasm | 3.4.16.4 | WP_081793324.1 | -
MDDCP4pp: Murein D,D-carboxypeptidase (murein5p4p) (periplasm) | H2O + Two linked disacharide pentapeptide and tetrapeptide murein units (uncrosslinked, middle of chain) => D-Alanine + Two linked disacharide tetrapeptide murein units (uncrosslinked, middle of chain) | periplasm | 3.4.16.4 | WP_081793324.1 | -
MPTG2: Murein polymerizing transglycosylase 2 (three linked units) | Undecaprenyl-diphospho-N-acetylmuramoyl-(N-acetylglucosamine)-L-ala-D-glu-meso-2,6-diaminopimeloyl-D-ala-D-ala [cytosol] + Two linked disacharide pentapeptide murein units (uncrosslinked, middle of chain) [periplasm] => H+ [cytosol] + Undecaprenyl diphosphate [cytosol] + Three linked disacharide pentapeptide murein units (uncrosslinked, middle of chain) [periplasm] | several | - | - | -
MCTP2App: Murein crosslinking transpeptidase 1A:(A2pm->D-ala) (periplasm) | Three linked disacharide pentapeptide murein units (uncrosslinked, middle of chain) => 2 D-Alanine + Three disacharide linked murein units (pentapeptide crosslinked tetrapeptide (A2pm->D-ala) tetrapeptide corsslinked tetrapeptide (A2pm->D-ala)) (middle of chain) | periplasm | - | WP_034715662.1 | -
MDDCP2pp: Murein D,D-carboxypeptidase (murein5px4px4p) (periplasm) | H2O + Three disacharide linked murein units (pentapeptide crosslinked tetrapeptide (A2pm->D-ala) tetrapeptide corsslinked tetrapeptide (A2pm->D-ala)) (middle of chain) => D-Alanine + Three disacharide linked murein units (tetrapeptide crosslinked tetrapeptide (A2pm->D-ala) & tetrapeptide corsslinked tetrapeptide (A2pm->D-ala)) (middle of chain) | periplasm | 3.4.16.4 | WP_081793324.1 | -